Alpha-ribazole biosynthesis in Alkalidesulfovibrio alkalitolerans DSM 16529

Class: Nucleoside biosynthesis. Proteins placed by automatic annotation (unreviewed entries).

Sub-pathway: alpha-ribazole from 5,6-dimethylbenzimidazole
Step 1 of 2: nicotinate-nucleotide--dimethylbenzimidazole phosphoribosyltransferase (EC 2.4.2.21). Genes: cobT (dsat_0650, S7UJ43)
  5,6-dimethylbenzimidazole + nicotinate beta-D-ribonucleotide = alpha-ribazole 5'-phosphate + nicotinate + H(+) [RHEA:11196]
